# Valine, leucine and isoleucine degradation - Polaromonas naphthalenivorans
KEGG pathway pna00280
Organism: Polaromonas naphthalenivorans (Prokaryotes > Bacteria > Betaproteobacteria > Polaromonas)
The steps and any description are KEGG's general ones. This genome's genes are matched to them by orthology.
Class: Metabolism > Amino acid metabolism

Leucine degradation, leucine => acetoacetate + acetyl-CoA (module M00036, partly present):
Step 1: L-Leucine <=> 4-Methyl-2-oxopentanoate. L-Leucine + 2-Oxoglutarate <=> 4-Methyl-2-oxopentanoate + L-Glutamate (R01090, EC 2.6.1.42). Catalysed by branched-chain amino acid aminotransferase: Pnap_0147.
Step 2: 4-Methyl-2-oxopentanoate + Enzyme N6-(lipoyl)lysine => [Dihydrolipoyllysine-residue (2-methylpropanoyl)transferase] S-(3-methylbutanoyl)dihydrolipoyllysine. Reaction R07601 then R07602. No gene is listed for this step.
Step 3: [Dihydrolipoyllysine-residue (2-methylpropanoyl)transferase] S-(3-methylbutanoyl)dihydrolipoyllysine => 3-Methylbutanoyl-CoA + Enzyme N6-(dihydrolipoyl)lysine. Reaction R04097. No gene is listed for this step.
Step 4: Enzyme N6-(dihydrolipoyl)lysine => Enzyme N6-(lipoyl)lysine. Enzyme N6-(dihydrolipoyl)lysine + NAD+ <=> Enzyme N6-(lipoyl)lysine + NADH + H+ (R07618, EC 1.8.1.4). Catalysed by dihydrolipoyl dehydrogenase: Pnap_1784, Pnap_1858.
Step 5: From the product of step 3: 3-Methylbutanoyl-CoA => 3-Methylcrotonyl-CoA. 3-Methylbutanoyl-CoA + FAD <=> 3-Methylcrotonyl-CoA + FADH2 (R04095, EC 1.3.8.4, 1.3.8.7). Catalysed by acyl-CoA dehydrogenase: Pnap_1911, Pnap_2142, Pnap_2701; isovaleryl-CoA dehydrogenase: Pnap_0455.
Step 6: 3-Methylcrotonyl-CoA => 3-Methylglutaconyl-CoA. ATP + 3-Methylcrotonyl-CoA + HCO3- <=> ADP + Orthophosphate + 3-Methylglutaconyl-CoA (R04138, EC 6.4.1.4). Catalysed by 3-methylcrotonyl-CoA carboxylase alpha subunit: Pnap_0475; 3-methylcrotonyl-CoA carboxylase beta subunit: Pnap_0471.
Step 7: 3-Methylglutaconyl-CoA <=> (S)-3-Hydroxy-3-methylglutaryl-CoA. (S)-3-Hydroxy-3-methylglutaryl-CoA <=> 3-Methylglutaconyl-CoA + H2O (R02085, EC 4.2.1.18). Catalysed by methylglutaconyl-CoA hydratase: Pnap_0473.
Step 8: (S)-3-Hydroxy-3-methylglutaryl-CoA => Acetoacetate. (S)-3-Hydroxy-3-methylglutaryl-CoA <=> Acetyl-CoA + Acetoacetate (R01360, EC 4.1.3.4). Catalysed by hydroxymethylglutaryl-CoA lyase: Pnap_0477, Pnap_1123, Pnap_3506.

Propanoyl-CoA metabolism, propanoyl-CoA => succinyl-CoA (module M00741, partly present):
Step 1: Propanoyl-CoA => (S)-Methylmalonyl-CoA. ATP + Propanoyl-CoA + HCO3- <=> ADP + Orthophosphate + (S)-Methylmalonyl-CoA (R01859, EC 6.4.1.3). Catalysed by propionyl-CoA carboxylase alpha subunit: Pnap_2379; propionyl-CoA carboxylase beta subunit: Pnap_2381.
Step 2: (S)-Methylmalonyl-CoA <=> (R)-Methylmalonyl-CoA. Reaction R02765. No gene is listed for this step.
Step 3: (R)-Methylmalonyl-CoA <=> Succinyl-CoA (R00833, EC 5.4.99.2). Catalysed by methylmalonyl-CoA mutase: Pnap_2383.

Further reactions:
* (S)-2-Methylbutanoyl-CoA => 2-Methylbut-2-enoyl-CoA. (S)-2-Methylbutanoyl-CoA + Acceptor <=> 2-Methylbut-2-enoyl-CoA + Reduced acceptor (R03172, EC 1.3.8.1, 1.3.8.7). Catalysed by butyryl-CoA dehydrogenase: Pnap_0459; acyl-CoA dehydrogenase: Pnap_1911, Pnap_2142, Pnap_2701.
* 2-Methylbut-2-enoyl-CoA => (2S,3S)-3-Hydroxy-2-methylbutanoyl-CoA. (2S,3S)-3-Hydroxy-2-methylbutanoyl-CoA <=> 2-Methylbut-2-enoyl-CoA + H2O (R04204, EC 4.2.1.17). Catalysed by enoyl-CoA hydratase: Pnap_3369.
* 2-Methylacetoacetyl-CoA => Propanoyl-CoA + Acetyl-CoA. Propanoyl-CoA + Acetyl-CoA <=> CoA + 2-Methylacetoacetyl-CoA (R00927, EC 2.3.1.16). Catalysed by acetyl-CoA acyltransferase: Pnap_1843, Pnap_3474.
* Acetyl-CoA <=> Acetoacetyl-CoA. 2 Acetyl-CoA <=> CoA + Acetoacetyl-CoA (R00238, EC 2.3.1.16, 2.3.1.9). Catalysed by acetyl-CoA C-acetyltransferase: Pnap_1843, Pnap_0060, Pnap_0458, Pnap_0797, Pnap_1159, Pnap_2804; acetyl-CoA acyltransferase: Pnap_1843, Pnap_3474.
* 2-Methylpropanoyl-CoA => 2-Methylprop-2-enoyl-CoA. 2-Methylpropanoyl-CoA + Acceptor <=> 2-Methylprop-2-enoyl-CoA + Reduced acceptor (R02661, EC 1.3.8.1, 1.3.8.7). Catalysed by butyryl-CoA dehydrogenase: Pnap_0459; acyl-CoA dehydrogenase: Pnap_1911, Pnap_2142, Pnap_2701.
* 2-Methylprop-2-enoyl-CoA => (S)-3-Hydroxyisobutyryl-CoA. 2-Methylprop-2-enoyl-CoA + H2O <=> (S)-3-Hydroxyisobutyryl-CoA (R04224, EC 4.2.1.17). Catalysed by enoyl-CoA hydratase: Pnap_3369.
* (S)-Methylmalonate semialdehyde => Methylmalonate. (S)-Methylmalonate semialdehyde + NAD+ + H2O <=> Methylmalonate + NADH + H+ (R03869, EC 1.2.1.3). Catalysed by aldehyde dehydrogenase (NAD+): Pnap_1691.
* Methylmalonate => (R)-Methylmalonyl-CoA. Methylmalonate + CoA + ATP <=> (R)-Methylmalonyl-CoA + AMP + Diphosphate (R03383, EC 6.2.1.-). Catalysed by malonyl-CoA/methylmalonyl-CoA synthetase: Pnap_2870.
* 3-Methylcrotonyl-CoA <=> 3-Hydroxyisovaleryl-CoA. 3-Hydroxyisovaleryl-CoA <=> 3-Methylcrotonyl-CoA + H2O (R04137, EC 4.2.1.17). Catalysed by enoyl-CoA hydratase: Pnap_3369.
* Acetoacetate <=> Acetoacetyl-CoA. Succinyl-CoA + Acetoacetate <=> Succinate + Acetoacetyl-CoA (R00410, EC 2.8.3.5). Catalysed by 3-oxoacid CoA-transferase subunit A: Pnap_2658; 3-oxoacid CoA-transferase subunit B: Pnap_2657.
* Acetoacetate => Acetoacetyl-CoA. ATP + Acetoacetate + CoA <=> AMP + Diphosphate + Acetoacetyl-CoA (R01357, EC 6.2.1.16). Catalysed by acetoacetyl-CoA synthetase: Pnap_2133.
* L-Valine <=> 3-Methyl-2-oxobutanoic acid. L-Valine + 2-Oxoglutarate <=> 3-Methyl-2-oxobutanoic acid + L-Glutamate (R01214, EC 2.6.1.42). Catalysed by branched-chain amino acid aminotransferase: Pnap_0147.
* 2-Methyl-3-oxopropanoate => Propanoyl-CoA. 2-Methyl-3-oxopropanoate + CoA + NAD+ <=> Propanoyl-CoA + CO2 + NADH + H+ (R00922, EC 1.2.1.27). Catalysed by malonate-semialdehyde dehydrogenase (acetylating) / methylmalonate-semialdehyde dehydrogenase: Pnap_3801.
* L-Isoleucine <=> (S)-3-Methyl-2-oxopentanoic acid. L-Isoleucine + 2-Oxoglutarate <=> (S)-3-Methyl-2-oxopentanoic acid + L-Glutamate (R02199, EC 2.6.1.42). Catalysed by branched-chain amino acid aminotransferase: Pnap_0147.
* L-3-Aminoisobutanoate <=> (S)-Methylmalonate semialdehyde. L-Alanine + (S)-Methylmalonate semialdehyde <=> Pyruvate + L-3-Aminoisobutanoate (R04187, EC 2.6.1.18). Catalysed by beta-alanine--pyruvate transaminase: Pnap_4039.
* L-3-Aminoisobutanoate <=> (S)-Methylmalonate semialdehyde. L-3-Aminoisobutanoate + 2-Oxoglutarate <=> (S)-Methylmalonate semialdehyde + L-Glutamate (R04188, EC 2.6.1.22). Catalysed by 4-aminobutyrate aminotransferase / (S)-3-amino-2-methylpropionate transaminase / 5-aminovalerate transaminase: Pnap_2630.

Other genes on the map:
* Pnap_3620: acyl-CoA dehydrogenase domain protein
